Carbon fixation pathways in prokaryotes - Pseudobutyrivibrio xylanivorans
KEGG pathway pxv00720
Organism: Pseudobutyrivibrio xylanivorans (Prokaryotes > Bacteria > Clostridia > Pseudobutyrivibrio)
Genes are placed on KEGG's reference pathway by orthology. The organism may not use every step.
Class: Metabolism > Energy metabolism

Carbon fixation is an important pathway for autotrophs living in various environments. Plants and cyanobacteria fix CO2 as organic compounds using solar energy mainly by the reductive pentose phosphate cycle (also called Calvin cycle, Calvin-Benson cycle, or Calvin-Benson-Bassham cycle). There are, at least, five additional carbon fixation pathways known to exist in autotrophic bacteria and archaea, which differ in reducing compounds, energy source, and oxygen sensitivity of enzymes. (i) The reductive citric acid cycle (Arnon-Buchanan cycle) is found in microaerophiles and anaerobes, such as green sulfur bacteria. In one complete turn of this cycle, four molecules of CO2 are fixed by the enzymes that are sensitive to oxygen, resulting in the production of one molecule of oxaloacetate, which is itself an intermediate of the cycle. (ii) The reductive acetyl-CoA pathway (Wood-Ljungdahl pathway) is found in strictly anaerobic bacteria and archaea (Proteobacteria, Planctomycetes, Spirochaetes, and Euryarchaeota), some of which are methane-forming. A bifunctional enzyme, carbon monoxide dehydrogenase/acetyl-CoA synthase, catalyzes the reactions from CO2 to CO and from CO2 to a methyl group, and then to generate acetyl-CoA. (iii) The 3-hydroxypropionate bicycle is found in some green non-sulphur bacteria of the family Chloroflexaceae. In one complete turn of this bicycle, three molecules of bicarbonate are converted into one molecule of pyruvate. In addition, this bicycle provides the secondary benefit of useful intermediates for biosynthesis: acetyl-CoA, glyoxylate, and succinyl-CoA. (iv) The hydroxypropionate-hydroxybutyrate cycle is found in aerobic Crenarchaeota, Acidianus, Metallosphaera, and Sulfolobales. Some of the intermediates and the carboxylation reactions are the same as in the 3-hydroxypropionate bicycle. One complete turn of this cycle generates two molecules of acetyl-CoA, one of which is reutilized in the the cycle and the other is removed for cell material biosynthesis. (v) The dicarboxylate-hydroxybutyrate cycle was named after its intermediates: succinate (a kind of dicarboxylate) and hydroxybutyrate. This cycle has been found only in Ignicoccus hospitals, a strictly anaerobic hyperthermophilic archaea. Recent genome study suggests that this cycle may exist in Desulfurococcales (to which Ignicoccus belongs) and Thermoproteales (a taxon close to the origin of archaea). The first half of the cycle, from acetyl-CoA to succinate-CoA, corresponds to the reductive citric acid cycle and the latter half of the cycle, from succinate-CoA to two molecules of acetyl-CoA, corresponds to the hydroxypropionate-hydroxybutyrate cycle.

## Phosphate acetyltransferase-acetate kinase pathway, acetyl-CoA => acetate (module M00579, complete in this genome)
1) Acetyl-CoA <=> Acetyl phosphate. Acetyl-CoA + Orthophosphate <=> CoA + Acetyl phosphate (R00230, EC 2.3.1.8). Catalysed by phosphate acetyltransferase: pta (FXF36_06735); putative phosphotransacetylase: FXF36_06975.
2) Acetyl phosphate <=> Acetate. ATP + Acetate <=> ADP + Acetyl phosphate (R00315, EC 2.7.2.1). Catalysed by acetate kinase: FXF36_11940.

## Further reactions
  Acetyl-CoA => Malonyl-CoA. ATP + Acetyl-CoA + HCO3- <=> ADP + Orthophosphate + Malonyl-CoA (R00742, EC 6.4.1.2). Catalysed by acetyl-CoA carboxylase, biotin carboxylase subunit: accC (FXF36_02490); acetyl-CoA carboxylase carboxyl transferase subunit alpha: FXF36_02480; acetyl-CoA carboxylase carboxyl transferase subunit beta: FXF36_02485; acetyl-CoA carboxylase biotin carboxyl carrier protein: accB (FXF36_02495).
  Fumarate <=> (S)-Malate. (S)-Malate <=> Fumarate + H2O (R01082, EC 4.2.1.2). Catalysed by fumarate hydratase subunit alpha: FXF36_04545; fumarate hydratase subunit beta: FXF36_04550.
  Acetoacetyl-CoA => Acetyl-CoA. 2 Acetyl-CoA <=> CoA + Acetoacetyl-CoA (R00238, EC 2.3.1.9). Catalysed by acetyl-CoA C-acetyltransferase: FXF36_02140.
  Acetyl-CoA => Pyruvate. 2 Reduced ferredoxin + Acetyl-CoA + CO2 + 2 H+ <=> 2 Oxidized ferredoxin + Pyruvate + CoA (R01196, EC 1.2.7.1). Catalysed by pyruvate-ferredoxin/flavodoxin oxidoreductase: nifJ (FXF36_07045), nifJ (FXF36_05870).
  Acetyl-CoA => Pyruvate. Pyruvate + CoA + Oxidized flavodoxin <=> Acetyl-CoA + CO2 + Reduced flavodoxin (R10866, EC 1.2.8.1). Catalysed by pyruvate-ferredoxin/flavodoxin oxidoreductase: nifJ.
  Pyruvate => Phosphoenolpyruvate. ATP + Pyruvate + Orthophosphate <=> AMP + Phosphoenolpyruvate + Diphosphate (R00206, EC 2.7.9.1). Catalysed by pyruvate, orthophosphate dikinase: FXF36_10340.
  2-Oxoglutarate => Isocitrate. Isocitrate + NADP+ <=> 2-Oxoglutarate + CO2 + NADPH + H+ (R00267, EC 1.1.1.42). Catalysed by isocitrate dehydrogenase: FXF36_12740.
  Isocitrate => cis-Aconitate. Isocitrate <=> cis-Aconitate + H2O (R01900, EC 4.2.1.3). Catalysed by aconitate hydratase: FXF36_04680.
  cis-Aconitate => Citrate. Citrate <=> cis-Aconitate + H2O (R01325, EC 4.2.1.3). Catalysed by aconitate hydratase: FXF36_04680.
  Formate + Tetrahydrofolate => 10-Formyltetrahydrofolate. Tetrahydrofolate + Formate + ATP <=> ADP + Orthophosphate + 10-Formyltetrahydrofolate (R00943, EC 6.3.4.3). Catalysed by formate--tetrahydrofolate ligase: FXF36_12230.
  10-Formyltetrahydrofolate => 5,10-Methenyltetrahydrofolate. 5,10-Methenyltetrahydrofolate + H2O <=> 10-Formyltetrahydrofolate + H+ (R01655, EC 3.5.4.9). Catalysed by methylenetetrahydrofolate dehydrogenase (NADP+) / methenyltetrahydrofolate cyclohydrolase: FXF36_11345; methenyltetrahydrofolate cyclohydrolase: FXF36_11340.
  5,10-Methenyltetrahydrofolate => 5,10-Methylenetetrahydrofolate. 5,10-Methylenetetrahydrofolate + NADP+ <=> 5,10-Methenyltetrahydrofolate + NADPH (R01220, EC 1.5.1.5). Catalysed by methylenetetrahydrofolate dehydrogenase (NADP+) / methenyltetrahydrofolate cyclohydrolase: FXF36_11345.
  5,10-Methylenetetrahydrofolate => 5-Methyltetrahydrofolate. 5-Methyltetrahydrofolate + NAD+ <=> 5,10-Methylenetetrahydrofolate + NADH + H+ (R07168, EC 1.5.1.54). Catalysed by methylenetetrahydrofolate reductase (NADH): metF (FXF36_07925).

## Modules complete in this genome
  Phosphate acetyltransferase-acetate kinase pathway, acetyl-CoA => acetate (M00579)
